Organism: Rubrivivax gelatinosus IL144. Proteins placed by automatic annotation (unreviewed entries).

Sub-pathway: UMP from uracil
Step 1 of 1: uracil phosphoribosyltransferase (EC 2.4.2.9). Genes: upp (RGE_32780, I0HUD0), upp (RGE_45450, I0HXZ3)
  UMP + diphosphate = 5-phospho-alpha-D-ribose 1-diphosphate + uracil [RHEA:13017]

Pathway: UMP biosynthesis via salvage pathway (pyrimidine metabolism) in Rubrivivax gelatinosus IL144.
